Type IV secretion system in Oceanimonas GK1

Genome GCF_000243075.1 (Gammaproteobacteria); 1 of 18 orthologous groups present.

- TrbL, Type IV secretion/DNA transfer system protein TrbL, VirB6//TrbL family (COG3846): GU3_RS09705 (WP_014292356.1, 539 aa)
Not found in this genome: VirB1 (COG6031), VirB2 (COG3838), VirB3 (COG3702), VirB4 (COG3451), VirB5 (COG6032), VirB6 (COG3704), VirB7 (COG6033), VirB8 (COG3736), VirB9 (COG3504), VirB10 (COG2948), VirB11 (COG0630), VirD2 (COG3843), VirD4 (COG3505), VirJ (COG3946), TraF (COG4959), TrbD (COG5268), TrbF (COG3701)
